Sulfate assimilation in Notodromas monacha

Class: Sulfur metabolism. Proteins placed by automatic annotation (unreviewed entries).

Member: sulfate adenylyltransferase (EC 2.7.7.4). Genes: NMOB1V02_LOCUS5223 (A0A7R9GE44)
  sulfate + ATP + H(+) = adenosine 5'-phosphosulfate + diphosphate [RHEA:18133]
